A KEGG organism pathway
Organism: Paraburkholderia hospita (Prokaryotes > Bacteria > Betaproteobacteria > Paraburkholderia)
Genes are placed on KEGG's reference pathway by orthology. The organism may not use every step.

[Reactions]
  3-Oxo-OPC8-CoA => OPC6-CoA. OPC6-CoA + Acetyl-CoA <=> CoA + 3-Oxo-OPC8-CoA (R07891, EC 2.3.1.16). Catalysed by acetyl-CoA acyltransferase: C2L64_02170.
  3-Oxo-OPC6-CoA => OPC4-CoA. OPC4-CoA + Acetyl-CoA <=> CoA + 3-Oxo-OPC6-CoA (R07895, EC 2.3.1.16). Catalysed by acetyl-CoA acyltransferase: C2L64_02170.
  3-Oxo-OPC4-CoA => (+)-7-Isojasmonic acid CoA. (+)-7-Isojasmonic acid CoA + Acetyl-CoA <=> CoA + 3-Oxo-OPC4-CoA (R07899, EC 2.3.1.16). Catalysed by acetyl-CoA acyltransferase: C2L64_02170.

Name of this pathway: alpha-Linolenic acid metabolism - Paraburkholderia hospita
KEGG pathway phs00592
Class: Metabolism > Lipid metabolism
